(R)-pantothenate biosynthesis in Vitis vinifera

Class: Cofactor biosynthesis. Proteins placed by automatic annotation (unreviewed entries).

Sub-pathway: (R)-pantoate from 3-methyl-2-oxobutanoate
Step 1 of 2: 3-methyl-2-oxobutanoate hydroxymethyltransferase (EC 2.1.2.11). Genes: VIT_15s0046g02170 (F6I650)
  (6R)-5,10-methylene-5,6,7,8-tetrahydrofolate + 3-methyl-2-oxobutanoate + H2O = 2-dehydropantoate + (6S)-5,6,7,8-tetrahydrofolate [RHEA:11824]

Sub-pathway: (R)-pantothenate from (R)-pantoate and beta-alanine
Step 1 of 1: pantoate--beta-alanine ligase (AMP-forming) (EC 6.3.2.1). Genes: VIT_07s0005g05780 (F6HZY6)
  (R)-pantoate + beta-alanine + ATP = (R)-pantothenate + AMP + diphosphate + H(+) [RHEA:10912]
